# Phytohormone action > strigolactone > perception and signal transduction > signal transducer (DLK2)

Organism: Tarenaya hassleriana
Source: MapMan bin assignment (PLAZA 5.0)

Genes assigned to this bin (1):
- THA.LOC104808748

Identifier: 11.9.2.5
Parent bin: Phytohormone action > strigolactone > perception and signal transduction
